Thiamine metabolism - Aquila chrysaetos chrysaetos (golden eagle)
KEGG pathway achc00730
Organism: Aquila chrysaetos chrysaetos (golden eagle) (Eukaryotes > Animals > Birds > Accipitriformes)
Genes are placed on KEGG's reference pathway by orthology. The organism may not use every step.
Class: Metabolism > Metabolism of cofactors and vitamins

Reactions:
* Thiamin monophosphate => Thiamine. Thiamin monophosphate + H2O <=> Thiamine + Orthophosphate (R02135, EC 3.1.3.1, 3.1.3.2). Catalysed by alkaline phosphatase: ALPL (115342809), 115347089, 115347090; low molecular weight phosphotyrosine protein phosphatase: ACP1 (115350842).
* Thiamine => Thiamin diphosphate. ATP + Thiamine <=> AMP + Thiamin diphosphate (R00619, EC 2.7.6.2). Catalysed by thiamine pyrophosphokinase: TPK1 (115339070).
* Thiamin diphosphate => Thiamin monophosphate. Thiamin diphosphate + H2O <=> Thiamin monophosphate + Orthophosphate (R00615, EC 3.6.1.15). Catalysed by nucleoside-triphosphatase: NTPCR (115350515).
* Thiamin diphosphate => Thiamin triphosphate. Thiamin diphosphate + ADP <=> Thiamin triphosphate + AMP (R11319, EC 2.7.4.3). Catalysed by adenylate kinase: AK1 (115334783), AK8 (115335403), AK7 (115348821), AK5 (115348876), AK4 (115349350), AK2 (115351513).
* [Enzyme]-cysteine + L-Cysteine => [Enzyme]-S-sulfanylcysteine. [Enzyme]-cysteine + L-Cysteine <=> [Enzyme]-S-sulfanylcysteine + L-Alanine (R07460, EC 2.8.1.7). Catalysed by cysteine desulfurase: NFS1 (115339640).

Compounds on the reference map, across all species:
NAD+; Pyridoxal phosphate; Pyruvate; Glycine; Thiamin diphosphate; L-Tyrosine; L-Cysteine; D-Glyceraldehyde 3-phosphate; Thiamine; Thiamin monophosphate; 4-Amino-5-hydroxymethyl-2-methylpyrimidine; Thiamine acetic acid; Thiamin triphosphate; Aminoimidazole ribotide; 5-(2-Hydroxyethyl)-4-methylthiazole; 4-Methyl-5-(2-phosphooxyethyl)thiazole; 4-Amino-2-methyl-5-(phosphooxymethyl)pyrimidine; 4-Amino-5-hydroxymethyl-2-methylpyrimidine diphosphate; Thiamine aldehyde; 1-Deoxy-D-xylulose 5-phosphate; Iminoglycine; Sulfur-carrier protein; [Enzyme]-cysteine; [Enzyme]-S-sulfanylcysteine; Adenylyl-[sulfur-carrier protein]; Thiocarboxy-[sulfur-carrier protein]; N-Formyl-4-amino-5-aminomethyl-2-methylpyrimidine; 2-[(2R,5Z)-2-Carboxy-4-methylthiazol-5(2H)-ylidene]ethyl phosphate; 2-(2-Carboxy-4-methylthiazol-5-yl)ethyl phosphate; 4-Amino-5-aminomethyl-2-methylpyrimidine; ADP-5-ethyl-4-methylthiazole-2-carboxylate

Related pathways:
* Glycolysis / Gluconeogenesis; Purine metabolism; Glycine, serine and threonine metabolism; Cysteine and methionine metabolism; Phenylalanine, tyrosine and tryptophan biosynthesis; Vitamin B6 metabolism
